Acetyl-CoA biosynthesis in Gordonia crocea

Class: Metabolic intermediate biosynthesis. Proteins placed by automatic annotation (unreviewed entries).

Sub-pathway: acetyl-CoA from acetate
Step 1 of 2: acetate kinase (EC 2.7.2.1). Genes: ackA (nbrc107697_06530, A0A7M3SVE0)
  acetate + ATP = acetyl phosphate + ADP [RHEA:11352]
Step 2 of 2: phosphate acetyltransferase (EC 2.3.1.8). Genes: pta (nbrc107697_06520, A0A7M3SVD9)
  acetyl-CoA + phosphate = acetyl phosphate + CoA [RHEA:19521]
